Organism: Mucilaginibacter hurinus. Proteins placed by automatic annotation (unreviewed entries).

Sub-pathway: D-glycero-alpha-D-manno-heptose 7-phosphate and D-glycero-beta-D-manno-heptose 7-phosphate from sedoheptulose 7-phosphate
Step 1 of 1: D-sedoheptulose-7-phosphate isomerase (EC 5.3.1.28). Genes: gmhA (DJ568_00770, A0A367GTL9)
  2 D-sedoheptulose 7-phosphate = D-glycero-alpha-D-manno-heptose 7-phosphate + D-glycero-beta-D-manno-heptose 7-phosphate [RHEA:27489]

Pathway: D-glycero-D-manno-heptose 7-phosphate biosynthesis (carbohydrate biosynthesis) in Mucilaginibacter hurinus.
